KBase model GCF_000230735.2: Glycerophospholipid metabolism
Organism: Natrinema pellirubrum DSM 15624
29 reactions and 7 genes.
The model file names no subsystems; reactions are grouped by the subsystem or pathway that their identifiers have in BiGG, VMH, KEGG or MetaCyc, so a group may be only a fragment of its pathway.

- L-Serine + CDP-1,2-ditetradecanoylglycerol => CMP + 2 H+ + phosphatidylserine ditetradecanoyl in the cytosol. Phosphatidylserine syntase (n-C14:0) (EC 2.7.8.8), encoded by NATPE_RS13050.
- 2 H+ + phosphatidylserine ditetradecanoyl <=> CO2 + phosphatidylethanolamine ditetradecanoyl in the cytosol. Phosphatidylserine decarboxylase (n-C14:0) (EC 4.1.1.65), encoded by NATPE_RS04000.
- L-Serine + CDP-1,2-dihexadec-9-enoylglycerol => CMP + 2 H+ + phosphatidylserine dihexadec-9-enoyl in the cytosol. Phosphatidylserine syntase (n-C16:1) (EC 2.7.8.8), encoded by NATPE_RS13050.
- 2 H+ + phosphatidylserine dihexadec-9-enoyl <=> CO2 + phosphatidylethanolamine dihexadec-9enoyl in the cytosol. Phosphatidylserine decarboxylase (n-C16:1) (EC 4.1.1.65), encoded by NATPE_RS04000.
- H2O + Glycerophosphoglycerol <=> H+ + Glycerol-3-phosphate + Glycerol in the cytosol. Glycerophosphodiester phosphodiesterase (Glycerophosphoglycerol) (EC 3.1.4.46), encoded by NATPE_RS12005 and NATPE_RS01355.
- Glycerol-3-phosphate + CDP-1,2-dihexadecanoylglycerol <=> CMP + Phosphatidylglycerophosphate dihexadecanoyl in the cytosol. Phosphatidylglycerol synthase (n-C16:0) (EC 2.7.8.5), encoded by NATPE_RS10445.
- Glycerol-3-phosphate + CDP-1,2-dioctadec-11-enoylglycerol <=> CMP + Phosphatidylglycerophosphate dioctadec-11-enoyl in the cytosol. Phosphatidylglycerol synthase (n-C18:1) (EC 2.7.8.5), encoded by NATPE_RS10445.
- Glycerol-3-phosphate + CDP-1,2-dioctadecanoylglycerol <=> CMP + Phosphatidylglycerophosphate dioctadecanoyl in the cytosol. Phosphatidylglycerol synthase (n-C18:0) (EC 2.7.8.5), encoded by NATPE_RS10445.
- FAD + H+ + Glycerol-3-phosphate <=> Glycerone-phosphate + FADH2 in the cytosol. sn-Glycerol-3-phosphate:(acceptor) 2-oxidoreductase (EC 1.1.5.3, 1.1.99.5), encoded by glpB [NATPE_RS04905] or glpA [NATPE_RS04910].
- Glycerol-3-phosphate + CDP-1,2-ditetradec-7-enoylglycerol <=> CMP + Phosphatidylglycerophosphate ditetradec-7-enoyl in the cytosol. Phosphatidylglycerol synthase (n-C14:1) (EC 2.7.8.5), encoded by NATPE_RS10445.
- H2O + Glycerophosphoethanolamine <=> H+ + Glycerol-3-phosphate + Aminoethanol in the cytosol. sn-Glycero-3-phosphoethanolamine glycerophosphohydrolase (EC 3.1.4.2, 3.1.4.46), encoded by NATPE_RS12005 and NATPE_RS01355.
- Glycerol-3-phosphate + CDP-1,2-ditetradecanoylglycerol <=> CMP + Phosphatidylglycerophosphate ditetradecanoyl in the cytosol. Phosphatidylglycerol synthase (n-C14:0) (EC 2.7.8.5), encoded by NATPE_RS10445.
- Glycerol-3-phosphate + CDP-1,2-didodecanoylglycerol <=> CMP + Phosphatidylglycerophosphate didodecanoyl in the cytosol. Phosphatidylglycerol synthase (n-C12:0) (EC 2.7.8.5), encoded by NATPE_RS10445.
- Glycerol-3-phosphate + CDP-1,2-dihexadec-9-enoylglycerol <=> CMP + Phosphatidylglycerophosphate dihexadec-9-enoyl in the cytosol. Phosphatidylglycerol synthase (n-C16:1) (EC 2.7.8.5), encoded by NATPE_RS10445.
- H2O + Glycerophosphocholine => H+ + Glycerol-3-phosphate + Choline in the cytosol. sn-Glycero-3-phosphocholine glycerophosphohydrolase (EC 3.1.4.2, 3.1.4.46), encoded by NATPE_RS12005 and NATPE_RS01355.
- L-Serine + CDP-1,2-dioctadecanoylglycerol => CMP + 2 H+ + phosphatidylserine dioctadecanoyl in the cytosol. Phosphatidylserine syntase (n-C18:0) (EC 2.7.8.8), encoded by NATPE_RS13050.
- 2 H+ + phosphatidylserine dioctadecanoyl <=> CO2 + phosphatidylethanolamine dioctadecanoyl in the cytosol. Phosphatidylserine decarboxylase (n-C18:0) (EC 4.1.1.65), encoded by NATPE_RS04000.
- L-Serine + CDP-1,2-didodecanoylglycerol => CMP + 2 H+ + phosphatidylserine didodecanoyl in the cytosol. Phosphatidylserine syntase (n-C12:0) (EC 2.7.8.8), encoded by NATPE_RS13050.
- 2 H+ + phosphatidylserine didodecanoyl <=> CO2 + phosphatidylethanolamine didodecanoyl in the cytosol. Phosphatidylserine decarboxylase (n-C12:0) (EC 4.1.1.65), encoded by NATPE_RS04000.
- L-Serine + CDP-1,2-dioctadec-11-enoylglycerol => CMP + 2 H+ + phosphatidylserine dioctadec-11-enoyl in the cytosol. Phosphatidylserine syntase (n-C18:1) (EC 2.7.8.8), encoded by NATPE_RS13050.
- 2 H+ + phosphatidylserine dioctadec-11-enoyl <=> CO2 + phosphatidylethanolamine dioctadec-11-enoyl in the cytosol. Phosphatidylserine decarboxylase (n-C18:1) (EC 4.1.1.65), encoded by NATPE_RS04000.
- L-Serine + CDP-1,2-ditetradec-7-enoylglycerol => CMP + 2 H+ + phosphatidylserine ditetradec-7-enoyl in the cytosol. Phosphatidylserine syntase (n-C14:1) (EC 2.7.8.8), encoded by NATPE_RS13050.
- 2 H+ + phosphatidylserine ditetradec-7-enoyl <=> CO2 + phosphatidylethanolamine ditetradec-7-enoyl in the cytosol. Phosphatidylserine decarboxylase (n-C14:1) (EC 4.1.1.65), encoded by NATPE_RS04000.
- L-Serine + CDP-1,2-dihexadecanoylglycerol => CMP + 2 H+ + phosphatidylserine dihexadecanoyl in the cytosol. Phosphatidylserine syntase (n-C16:0) (EC 2.7.8.8), encoded by NATPE_RS13050.
- 2 H+ + phosphatidylserine dihexadecanoyl <=> CO2 + phosphatidylethanolamine dihexadecanoyl in the cytosol. Phosphatidylserine decarboxylase (n-C16:0) (EC 4.1.1.65), encoded by NATPE_RS04000.
- H+ + ocdca + Glycerophosphoglycerol => H2O + 1-Acyl-sn-glycero-3-phosphoglycerol octadecanoyl in the cytosol. Lysophospholipase L1 (2-acylglycerophosphoglycerol, n-C18:0) (periplasm) (EC 3.1.1.5), no gene assigned.
- H+ + ocdca + 1-Acyl-sn-glycero-3-phosphoglycerol octadecanoyl => H2O + Phosphatidylglycerol dioctadecanoyl in the cytosol. Phospholipase A2 (phosphatidylglycerol, n-C18:0) (periplasm) (EC 3.1.1.4), no gene assigned.
- H+ + Glycerophosphoethanolamine + octadecenoate => H2O + L-2-Lysophosphatidylethanolamine in the cytosol. Lysophospholipase L1 (2-acylglycerophosphoethanolamine, n-C18:1) (periplasm) (EC 3.1.1.5), no gene assigned.
- 3 H+ + ocdca + L-2-Lysophosphatidylethanolamine => H2O + phosphatidylethanolamine dioctadecanoyl in the cytosol. Phospholipase A2 (phosphatidylethanolamine, n-C18:0) (periplasm) (EC 3.1.1.4), no gene assigned.